# Protein processing in endoplasmic reticulum - Bradyrhizobium oligotrophicum
KEGG pathway aol04141
Organism: Bradyrhizobium oligotrophicum (Prokaryotes > Bacteria > Alphaproteobacteria > Bradyrhizobium)
Projected from a reference pathway through KEGG orthologs, so not all of it need apply to this organism.
Class: Genetic Information Processing > Folding, sorting and degradation

The endoplasmic reticulum (ER) is a subcellular organelle where proteins are folded with the help of lumenal chaperones. Newly synthesized peptides enter the ER via the sec61 pore and are glycosylated. Correctly folded proteins are packaged into transport vesicles that shuttle them to the Golgi complex. Misfolded proteins are retained within the ER lumen in complex with molecular chaperones. Proteins that are terminally misfolded bind to BiP and are directed toward degradation through the proteasome in a process called ER-associated degradation (ERAD). Accumulation of misfolded proteins in the ER causes ER stress and activates a signaling pathway called the unfolded protein response (UPR). In certain severe situations, however, the protective mechanisms activated by the UPR are not sufficient to restore normal ER function and cells die by apoptosis.

Genes
* S58_14960: cell division cycle protein 48 homolog AF_1297 [K13525]
* S58_64560: chaperone protein HtpG [K04079]
* S58_30080: putative HspC2 heat shock protein [K13993]
